Galactose metabolism in Oryza rufipogon

Class: Carbohydrate metabolism. Proteins placed by automatic annotation (unreviewed entries).

Member: UDP-glucose 4-epimerase (EC 5.1.3.2). Genes: ORUFI05G30110 (A0A0E0PS58), ORUFI09G06080 (A0A0E0QPQ6)
  UDP-alpha-D-glucose = UDP-alpha-D-galactose [RHEA:22168]
Other members. Genes: ORUFI04G27070 (A0A0E0PE46), ORUFI07G02310 (A0A0E0Q3U4), ORUFI08G02100 (A0A0E0QDX7)
